# peptidoglycan biosynthesis I (PW000906)

Organism: Escherichia coli K-12 MG1655
Source: ECMDB

## Proteins
Bifunctional protein glmU (glmU, b3730, P0ACC7); D-alanine--D-alanine ligase A (ddlA, b0381, P0A6J8); D-alanine--D-alanine ligase B (ddlB, b0092, P07862); D-serine/D-alanine/glycine transporter (cycA, Z5819, P0AAE1); Glucosamine--fructose-6-phosphate aminotransferase [isomerizing] (glmS, b3729, P17169); Glucose-6-phosphate isomerase (pgi, b4025, P0A6T1); Glutamate racemase (murI, b3967, P22634); Lipid II flippase FtsW (ftsW, b0089, P0ABG4); Mannose permease IIC component (manY, b1818, P69801); Mannose permease IID component (manZ, b1819, P69805); Monofunctional biosynthetic peptidoglycan transglycosylase (mtgA, b3208, P46022); PTS system mannose-specific EIIAB component (manX, b1817, P69797); Penicillin-binding protein 1A (mrcA, b3396, P02918); Penicillin-binding protein 1B (mrcB, b0149, P02919); Penicillin-binding protein 1C (pbpC, b2519, P76577); Penicillin-binding protein 2 (mrdA, b0635, P0AD65); Peptidoglycan synthase ftsI (ftsI, b0084, P0AD68); Phospho-N-acetylmuramoyl-pentapeptide-transferase (mraY, b0087, P0A6W3); Phosphocarrier protein HPr (ptsH, b2415, P0AA04); Phosphoglucosamine mutase (glmM, b3176, P31120); Proton glutamate symport protein (gltP, b4077, P21345); Sodium/glutamate symport carrier protein (gltS, b3653, P0AER8); UDP-N-acetylenolpyruvoylglucosamine reductase (murB, b3972, P08373); UDP-N-acetylglucosamine 1-carboxyvinyltransferase (murA, b3189, P0A749); UDP-N-acetylglucosamine--N-acetylmuramyl-(pentapeptide) pyrophosphoryl-undecaprenol N-acetylglucosamine transferase (murG, b0090, P17443); UDP-N-acetylmuramate--L-alanine ligase (murC, b0091, P17952); UDP-N-acetylmuramoyl-L-alanyl-D-glutamate--2,6-diaminopimelate ligase (murE, b0085, P22188); UDP-N-acetylmuramoyl-tripeptide--D-alanyl-D-alanine ligase (murF, b0086, P11880); UDP-N-acetylmuramoylalanine--D-glutamate ligase (murD, b0088, P14900); Virulence factor mviN homolog (mviN, b1069, P0AF16)

## Metabolites
β-D-glucose 6-phosphate; ADP; Acetyl-CoA; Adenosine triphosphate; Calcium; Coenzyme A; D-Alanine; D-Alanyl-D-alanine; D-Fructose; D-Glutamic acid; D-tagatofuranose 6-phosphate; Glucosamine 6-phosphate; Glucosamine-1P; Hydrogen ion; L-Alanine; L-Glutamate; L-Glutamine; Magnesium; Manganese; Meso-2,6-Diaminoheptanedioate; N-Acetyl-glucosamine 1-phosphate; NADP; NADPH; Phosphate; Phosphoenolpyruvic acid; Pyrophosphate; Sodium; UDP-N-Acetylmuramoyl-L-alanine; UDP-N-Acetylmuramoyl-L-alanyl-D-gamma-glutamyl-meso-2,6-diaminopimelate; UDP-N-Acetylmuramoyl-L-alanyl-D-glutamate; UDP-N-acetyl-α-D-glucosamine-enolpyruvate; UDP-N-acetyl-α-D-muramate; UDP-N-acetyl-α-D-muramoyl-L-alanyl-γ-D-glutamyl-meso-2,6-diaminopimeloyl-D-alanyl-D-alanine; Undecaprenyl diphosphate; Undecaprenyl-diphospho-N-acetylmuramoyl-L-alanyl-D-glutamyl-meso-2,6-diaminopimeloyl-D-alanyl-D-alanine; Uridine 5'-diphosphate; Uridine 5'-monophosphate; Uridine diphosphate-N-acetylglucosamine; Uridine triphosphate; lipid II(A)

## Reactions of these enzymes among the pathway's metabolites
1. 2 D-Alanine + Adenosine triphosphate => D-Alanyl-D-alanine + Adenosine diphosphate + Phosphate + ADP; enzyme: D-alanine--D-alanine ligase A (ddlA), D-alanine--D-alanine ligase B (ddlB)
2. 2 D-Alanine + Adenosine triphosphate => D-Alanyl-D-alanine + Adenosine diphosphate + Phosphate; enzyme: D-alanine--D-alanine ligase A (ddlA), D-alanine--D-alanine ligase B (ddlB)
3. Glucosamine 6-phosphate <=> Glucosamine-1P; enzyme: Phosphoglucosamine mutase (glmM)
4. Glucosamine-1P + Acetyl-CoA => N-Acetyl-glucosamine 1-phosphate + Coenzyme A + Hydrogen ion; enzyme: Bifunctional protein glmU (glmU)
5. N-Acetyl-glucosamine 1-phosphate + Uridine triphosphate + Hydrogen ion => Uridine diphosphate-N-acetylglucosamine + Pyrophosphate; enzyme: Bifunctional protein glmU (glmU)
6. Uridine diphosphate-N-acetylglucosamine + Phosphoenolpyruvic acid => Phosphate + UDP-N-acetyl-α-D-glucosamine-enolpyruvate; enzyme: UDP-N-acetylglucosamine 1-carboxyvinyltransferase (murA)
7. UDP-N-acetyl-α-D-glucosamine-enolpyruvate + NADPH + Hydrogen Ion => NADP + UDP-N-acetyl-α-D-muramate; enzyme: UDP-N-acetylenolpyruvoylglucosamine reductase (murB)
8. UDP-N-acetyl-α-D-muramate + L-Alanine + Adenosine triphosphate => Adenosine diphosphate + Phosphate + Hydrogen ion + UDP-N-Acetylmuramoyl-L-alanine + ADP; enzyme: UDP-N-acetylmuramate--L-alanine ligase (murC)
9. UDP-N-acetyl-α-D-muramate + L-Alanine + Adenosine triphosphate => Adenosine diphosphate + Phosphate + Hydrogen Ion + UDP-N-acetylmuramoyl-L-alanine; enzyme: UDP-N-acetylmuramate--L-alanine ligase (murC)
10. Undecaprenyl-diphospho-N-acetylmuramoyl-L-alanyl-D-glutamyl-meso-2,6-diaminopimeloyl-D-alanyl-D-alanine + Uridine diphosphate-N-acetylglucosamine => Uridine 5'-diphosphate + Hydrogen ion + lipid II(A); enzyme: UDP-N-acetylglucosamine--N-acetylmuramyl-(pentapeptide) pyrophosphoryl-undecaprenol N-acetylglucosamine transferase (murG)
11. UDP-N-Acetylmuramoyl-L-alanine + Adenosine triphosphate + D-Glutamic acid => Adenosine diphosphate + Phosphate + UDP-N-acetylmuramoyl-L-alanyl-D-glutamate + ADP + UDP-N-Acetylmuramoyl-L-alanyl-D-glutamate; enzyme: UDP-N-acetylmuramoylalanine--D-glutamate ligase (murD)
12. UDP-N-acetylmuramoyl-L-alanine + Adenosine triphosphate + D-Glutamic acid => Adenosine diphosphate + Phosphate + UDP-N-acetylmuramoyl-L-alanyl-D-glutamate; enzyme: UDP-N-acetylmuramoylalanine--D-glutamate ligase (murD)
13. D-tagatofuranose 6-phosphate => β-D-glucose 6-phosphate; enzyme: Glucose-6-phosphate isomerase (pgi)
14. β-D-glucose 6-phosphate <=> D-tagatofuranose 6-phosphate; enzyme: Glucose-6-phosphate isomerase (pgi)
15. L-Glutamate <=> D-Glutamic acid (R00260); enzyme: Glutamate racemase (murI)
16. D-Glutamic acid <=> L-Glutamate; enzyme: Glutamate racemase (murI)